Organism: Arabidopsis thaliana
Source: MapMan bin assignment (Mercator4 X4, Ensembl Plants 39)

Genes assigned to this bin (2):
- AT5G59613 (ATP synthase)
- AT3G46430 (ATP synthase)

MapMan bin: Cellular respiration > oxidative phosphorylation > ATP synthase complex > membrane MF0 subcomplex > subunit ATP6
Identifier: 2.4.6.1.7
Parent bin: Cellular respiration > oxidative phosphorylation > ATP synthase complex > membrane MF0 subcomplex
